Organism: Spongiivirga citrea. Proteins placed by automatic annotation (unreviewed entries).

Member: 6-carboxytetrahydropterin synthase (EC 4.1.2.50). Genes: GWK10_08230 (A0A6M0CH82), GWK10_18025 (A0A6M0CT58)
  7,8-dihydroneopterin 3'-triphosphate + H2O = 6-carboxy-5,6,7,8-tetrahydropterin + triphosphate + acetaldehyde + 2 H(+) [RHEA:27966]
Member: 7-carboxy-7-deazaguanine synthase (EC 4.3.99.3). Genes: queE (GWK10_02880, A0A6M0CE97)
  6-carboxy-5,6,7,8-tetrahydropterin + H(+) = 7-carboxy-7-carbaguanine + NH4(+) [RHEA:27974]

Pathway: 7-cyano-7-deazaguanine biosynthesis (purine metabolism) in Spongiivirga citrea.
